Organism: Physcomitrium patens
Source: MapMan bin assignment (MapMan store resource 542)

Genes assigned to this bin (2):
- pp3c13_19470v3.1
- pp3s34_410v3.1

MapMan bin: Protein modification > lipidation > glycophosphatidylinositol (GPI) anchor addition > GPI pre-assembly > N-acetylglucosaminyl-phosphatidylinositol de-N-acetylase (PIG-L)
Identifier: 18.3.4.1.2
Parent bin: Protein modification > lipidation > glycophosphatidylinositol (GPI) anchor addition > GPI pre-assembly
